Siroheme biosynthesis in Pseudogulbenkiania subflava DSM 22618

Class: Porphyrin-containing compound metabolism. Proteins placed by automatic annotation (unreviewed entries).

Sub-pathway: precorrin-2 from uroporphyrinogen III
Step 1 of 1: uroporphyrinogen-III C-methyltransferase (EC 2.1.1.107); precorrin-2 dehydrogenase (EC 1.3.1.76); sirohydrochlorin ferrochelatase (EC 4.99.1.4). Genes: cysG (SAMN02745746_00801, A0A1Y6BI53)
  uroporphyrinogen III + 2 S-adenosyl-L-methionine = precorrin-2 + 2 S-adenosyl-L-homocysteine + H(+) [RHEA:32459]
  precorrin-2 + NAD(+) = sirohydrochlorin + NADH + 2 H(+) [RHEA:15613]
  siroheme + 2 H(+) = sirohydrochlorin + Fe(2+) [RHEA:24360]

Not placed at a step:
Other members. Genes: SAMN02745746_01614 (A0A1Y6BLH3), SAMN02745746_02271 (A0A1Y6BTD3)
